# Cronobacter sakazakii bq

Carbohydrate-active enzymes of this genome, by CAZy family (locus or protein name [GenBank protein]).
Taxonomy ID: 28141
Lineage: cellular organisms; Bacteria; Pseudomonadati; Pseudomonadota; Gammaproteobacteria; Enterobacterales; Enterobacteriaceae; Cronobacter
Glycoside Hydrolases (GH) in 66 proteins; GlycosylTransferases (GT) in 43 proteins; Polysaccharide Lyases (PL) in 1 proteins; Carbohydrate Esterases (CE) in 4 proteins; Carbohydrate-Binding Modules (CBM) in 13 proteins

GH1
  ACFX4C_02655 [XZN76813.1]
  ACFX4C_16100 [XZN75635.1]
  ACFX4C_08705 [XZN77931.1]
  ACFX4C_15920 [XZN75602.1]
  ACFX4C_06355 [XZN77501.1]
  ACFX4C_06360 [XZN77502.1]
GH2
  ACFX4C_04215 [XZN77101.1]
  ACFX4C_14000 (LacZ) [XZN75267.1]
  ACFX4C_09600 [XZN78101.1]
GH3
  ACFX4C_08310 [XZN77863.1]
  ACFX4C_12815 (BglX) [XZN75042.1]
  ACFX4C_07665 (NagZ) [XZN77745.1]
GH4
  ACFX4C_08270 [XZN77855.1]
  ACFX4C_00105 [XZN76364.1]
  ACFX4C_14725 [XZN75390.1]
GH5
  ACFX4C_04365 [XZN77130.1]
GH13
  ACFX4C_05595 [XZN77364.1]
  ACFX4C_16790 (TreC) [XZN75766.1]
  ACFX4C_19920 (TreY) [XZN78351.1]
  ACFX4C_10345 [XZN74602.1]
  ACFX4C_09300 [XZN78049.1]
  ACFX4C_19000 [XZN76180.1]
  ACFX4C_05590 [XZN77363.1]
GH15
  ACFX4C_04305 [XZN77119.1]
GH18+CBM5
  ACFX4C_03075 [XZN76891.1]
GH19
  ACFX4C_15310 [XZN75492.1]
  ACFX4C_13240 [XZN75123.1]
  ACFX4C_12045 [XZN74905.1]
GH19+CBM73
  ACFX4C_03835 [XZN77035.1]
GH20
  ACFX4C_05845 [XZN77407.1]
GH23
  ACFX4C_11045 (EmtA) [XZN74722.1]
  ACFX4C_14875 (MltF) [XZN75420.1]
  ACFX4C_16590 (MltC) [XZN78239.1]
  ACFX4C_02935 (SltY) [XZN76865.1]
GH23+CBM50+CBM50
  ACFX4C_03965 (MltD) [XZN77056.1]
GH31
  ACFX4C_19010 (YicI) [XZN76182.1]
  ACFX4C_06515 [XZN77533.1]
  ACFX4C_19445 [XZN76263.1]
GH32
  ACFX4C_02175 [XZN76722.1]
GH36
  ACFX4C_00610 [XZN76456.1]
GH37
  ACFX4C_09605 [XZN78102.1]
  ACFX4C_11025 (TreA) [XZN74718.1]
GH38
  ACFX4C_03140 [XZN76904.1]
  ACFX4C_06045 (MngB) [XZN77444.1]
GH42
  ACFX4C_02605 [XZN76803.1]
GH43
  ACFX4C_03500 [XZN76973.1]
GH51
  ACFX4C_09060 [XZN78002.1]
GH53
  ACFX4C_02600 [XZN76802.1]
GH73
  ACFX4C_07525 (FlgJ) [XZN77718.1]
GH77
  ACFX4C_18390 (MalQ) [XZN76062.1]
GH102
  ACFX4C_15785 (MltA) [XZN75577.1]
GH103
  ACFX4C_15465 (MltB) [XZN75515.1]
GH105
  ACFX4C_11590 [XZN74828.1]
GH108
  ACFX4C_03065 [XZN76889.1]
GH127
  ACFX4C_00530 [XZN76443.1]
GH186
  ACFX4C_09980 [XZN74538.1]
  ACFX4C_07375 (MdoG) [XZN78166.1]
GHnc
  ACFX4C_09580 [XZN78097.1]
  ACFX4C_00120 [XZN76367.1]
  ACFX4C_20440 [XZN78295.1]
  ACFX4C_18995 [XZN76179.1]
GT1
  ACFX4C_16500 [XZN75710.1]
GT2
  ACFX4C_19185 [XZN76213.1]
  ACFX4C_12430 [XZN74970.1]
  ACFX4C_12550 (WcaE) [XZN74994.1]
  ACFX4C_02900 [XZN76858.1]
  ACFX4C_12570 (WcaA) [XZN74997.1]
  ACFX4C_19070 [XZN76193.1]
  ACFX4C_12455 [XZN74975.1]
  ACFX4C_07380 (MdoH) [XZN77690.1]
  ACFX4C_19235 [XZN76222.1]
  ACFX4C_19255 [XZN76226.1]
  ACFX4C_13510 [XZN75174.1]
GT4
  ACFX4C_19220 [XZN76220.1]
  ACFX4C_12495 (WcaL) [XZN74983.1]
  ACFX4C_12525 (WcaI) [XZN74989.1]
  ACFX4C_19225 [XZN76221.1]
  ACFX4C_12560 (WcaC) [XZN74996.1]
GT5
  ACFX4C_18440 (GlgA) [XZN76072.1]
GT9
  ACFX4C_19215 (RfaQ) [XZN76219.1]
  ACFX4C_19210 (RfaC) [XZN76218.1]
  ACFX4C_19205 (RfaF) [XZN76217.1]
GT19
  ACFX4C_03815 (LpxB) [XZN77031.1]
GT20
  ACFX4C_11700 (OtsA) [XZN74848.1]
GT26
  ACFX4C_01035 (WecG) [XZN76530.1]
GT28
  ACFX4C_03400 (MurG) [XZN76953.1]
GT30
  ACFX4C_19250 (WaaA) [XZN76225.1]
GT35
  ACFX4C_18435 (GlgP) [XZN76071.1]
  ACFX4C_18395 (MalP) [XZN76063.1]
GT41
  ACFX4C_11910 [XZN74884.1]
GT51
  ACFX4C_01835 (MtgA) [XZN76659.1]
  ACFX4C_03665 (MrcB) [XZN77002.1]
  ACFX4C_18290 (MrcA) [XZN76042.1]
  ACFX4C_14710 (PbpC) [XZN75387.1]
GT56
  ACFX4C_01025 [XZN76528.1]
GT107+GT107
  ACFX4C_02915 [XZN76861.1]
GT112
  ACFX4C_08385 [XZN77877.1]
GT116
  ACFX4C_12450 (fragment) [XZN74974.1]
GT119
  ACFX4C_05670 (MrdB) [XZN77379.1]
  ACFX4C_03395 (FtsW) [XZN76952.1]
GT120
  ACFX4C_01030 (WzyE) [XZN76529.1]
GT121
  ACFX4C_16940 [XZN75796.1]
GT122
  ACFX4C_12445 [XZN74973.1]
GTnc
  ACFX4C_12440 [XZN74972.1]
PL22
  ACFX4C_15985 [XZN75615.1]
CE8
  ACFX4C_06220 [XZN77474.1]
CE9
  ACFX4C_05815 (NagA) [XZN77401.1]
CE11
  ACFX4C_03430 (LpxC) [XZN76959.1]
CBM34+GH13
  ACFX4C_04635 (MalZ) [XZN77182.1]
CBM48+CEnc
  ACFX4C_19740 [XZN78262.1]
CBM48+GH13
  ACFX4C_19925 (TreZ) [XZN78352.1]
  ACFX4C_19915 (GlgX) [XZN78350.1]
  ACFX4C_18450 (GlgX) [XZN76074.1]
CBM50
  ACFX4C_16035 (ActS) [XZN75624.1]
  ACFX4C_11465 (MepM) [XZN74804.1]
  ACFX4C_11540 (LysM) [XZN74818.1]
  ACFX4C_15545 (NlpD) [XZN75530.1]
CBMnc+GH13
  ACFX4C_18455 (GlgB) [XZN76075.1]